CDP-diacylglycerol degradation in Trabulsiella guamensis ATCC 49490

Class: Phospholipid metabolism. Proteins placed by automatic annotation (unreviewed entries).

Sub-pathway: phosphatidate from CDP-diacylglycerol
Step 1 of 1: CDP-diacylglycerol diphosphatase (EC 3.6.1.26). Genes: cdh (GTGU_03954, A0A084ZQU4)
  a CDP-1,2-diacyl-sn-glycerol + H2O = a 1,2-diacyl-sn-glycero-3-phosphate + CMP + 2 H(+) [RHEA:15221]
